# Lipid metabolism > lipid degradation > fatty acid degradation > auxiliary degradation activities > acyl-CoA thioesterase

Organism: Salvia bowleyana
Source: MapMan bin assignment (PLAZA 5.0)

Genes assigned to this bin (1):
- SalBow8G4707

Identifier: 5.7.3.5.4
Parent bin: Lipid metabolism > lipid degradation > fatty acid degradation > auxiliary degradation activities
